One subsystem of 293424.3 (emmamglass/bacterialvaginosis_interactions), a genome-scale metabolic model of uncultured Gardnerella sp.: 14 reactions and 10 genes.
The model file names no subsystems; reactions are grouped by the subsystem or pathway that their identifiers have in BiGG, VMH, KEGG or MetaCyc, so a group may be only a fragment of its pathway.
Gene identifiers with a prefix, such as gva:HMPREF0424_1220, appear to be sequence matches in KEGG and can belong to other species.

1. L-erythro-4-Hydroxyglutamate:2-oxoglutarate aminotransferase, EC 2.6.1.1, 2.6.1.23
   (2S,4R)-2-amino-4-hydroxypentanedioate + 2-Oxoglutarate <=> (2R)-2-hydroxy-4-oxopentanedioate + L-Glutamate  (cytosol)
   Genes: gva:HMPREF0424_1220

2. ATP-L-glutamate 5-phosphotransferase, EC 2.7.2.11
   ATP + L-Glutamate <=> L-Glutamyl 5-phosphate + ADP  (cytosol)
   Genes: gva:HMPREF0424_1221

3. Glutamate-5-Semialdehyde Dehydrogenase, Glyoxysome, EC 1.2.1.41
   NADPH + H+ + L-Glutamyl 5-phosphate => L-Glutamate5-semialdehyde + NADP + Phosphate  (cytosol)
   Genes: gva:HMPREF0424_1018

4. L-Ornithine:2-oxo-acid aminotransferase, EC 2.6.1.13
   2-Oxoglutarate + Ornithine <=> L-Glutamate + L-Glutamate5-semialdehyde  (cytosol)

5. HPROa, EC 1.5.1.2
   trans-4-Hydroxy-L-proline + NAD <=> 3-Hydroxy-L-1-pyrroline-5-carboxylate + NADH + 2 H+  (cytosol)
   Genes: gva:HMPREF0424_0647

6. L-hydroxyproline dehydrogenase (NADP), EC 1.5.1.2
   NADP + trans-4-Hydroxy-L-proline <=> NADPH + 2 H+ + 3-Hydroxy-L-1-pyrroline-5-carboxylate  (cytosol)
   Genes: gva:HMPREF0424_0647

7. rxn05124, EC 1.4.3.-, 1.4.3.M3
   gamma-L-Glutamylputrescine + H2O + O2 => gamma-glutamyl-gamma-butyraldehyde + H2O2 + NH3  (cytosol)
   Genes: bac:BamMC406_5161

8. Carbamoyl-phosphate:L-ornithine carbamoyltransferase, EC 2.1.3.3
   Ornithine + Carbamoylphosphate => Phosphate + H+ + Citrulline  (cytosol)
   Genes: stq:Spith_0607

9. L-Ornithine Ammonia-Lyase (Cyclizing; L-Proline-Forming), EC 4.3.1.12
   Ornithine => L-Proline + NH3  (cytosol)
   Genes: car:cauri_1343

10. 1-pyrroline-5-carboxylate reductase, EC 1.5.1.2
   L-Proline + NADP <=> 1-Pyrroline-5-carboxylate + NADPH + 2 H+  (cytosol)
   Genes: gva:HMPREF0424_0647

11. 1-pyrroline-5-carboxylate reductase, EC 1.5.1.2
   NAD + L-Proline <=> NADH + 2 H+ + 1-Pyrroline-5-carboxylate  (cytosol)
   Genes: gva:HMPREF0424_0647

12. Proline Racemase, EC 5.1.1.4
   L-Proline => D-Proline  (cytosol)
   Genes: hdi:HDIA_0807

13. 4-Guanidinobutanamide amidohydrolase, EC 3.5.1.4
   4-Guanidinobutanamide + H2O => 4-Guanidinobutanoate + NH3  (cytosol)
   Genes: lagg:B0E33_10030

14. Acetyl-Coa:Putrescine N-Acetyltransferase, EC 2.3.1.57
   Acetyl-CoA + Putrescine => N-Acetylputrescine + CoA + H+  (cytosol)
   Genes: vmi:AL543_00640

Genes: gva:HMPREF0424_1220, gva:HMPREF0424_1221, gva:HMPREF0424_0647, bac:BamMC406_5161, hdi:HDIA_0807, stq:Spith_0607, car:cauri_1343, lagg:B0E33_10030, gva:HMPREF0424_1018, vmi:AL543_00640

Subsystem: Arginine and proline metabolism